MapMan bin: Solute transport > carrier-mediated transport > APC superfamily > SulP family > molybdate transporter (MOT)
Species: Magnolia biondii
Database: MapMan bin assignment (PLAZA 5.0)
Identifier: 24.2.3.1.2
Parent bin: Solute transport > carrier-mediated transport > APC superfamily > SulP family

Genes assigned to this bin (4):
- MBI01_g16631_MAGBIO
- MBI01_g19674_MAGBIO
- MBI04_g43366_MAGBIO
- MBI04_g43367_MAGBIO
